Organism: Zea mays CML228
Source: MaizeGDB_E2P2_CML228 E2P2 pathway table (computationally predicted pathway/genome database)

Steps:
1. coenzyme A + a [pyruvate dehydrogenase E2 protein] N6-S-acetyldihydrolipoyl-L-lysine => acetyl-CoA + a [pyruvate dehydrogenase E2 protein] N6-dihydrolipoyl-L-lysine (EC 2.3.1.12)
   enzyme: dihydrolipoyllysine-residue acetyltransferase, encoded by Zm00022ab042070, Zm00022ab062060, Zm00022ab140270, Zm00022ab181390, Zm00022ab207880, Zm00022ab243630, Zm00022ab289060, Zm00022ab317480, Zm00022ab317990, Zm00022ab414710
   follows step 3
2. a [pyruvate dehydrogenase E2 protein] N6-dihydrolipoyl-L-lysine + NAD+ => a [pyruvate dehydrogenase E2 protein] N6-lipoyl-L-lysine + NADH + H+ (EC 1.8.1.4)
   enzyme: dihydrolipoyl dehydrogenase, encoded by Zm00022ab132650, Zm00022ab287080, Zm00022ab346320, Zm00022ab346610, Zm00022ab351240
3. pyruvate + a [pyruvate dehydrogenase E2 protein] N6-lipoyl-L-lysine + H+ => a [pyruvate dehydrogenase E2 protein] N6-S-acetyldihydrolipoyl-L-lysine + CO2 (EC 1.2.4.1)
   enzyme: pyruvate dehydrogenase (acetyl-transferring), encoded by Zm00022ab032950, Zm00022ab037450, Zm00022ab051250, Zm00022ab089870, Zm00022ab103470, Zm00022ab197380, Zm00022ab258180, Zm00022ab323940, Zm00022ab377210, Zm00022ab380310

Genes (25): Zm00022ab042070, Zm00022ab062060, Zm00022ab140270, Zm00022ab181390, Zm00022ab207880, Zm00022ab243630, Zm00022ab289060, Zm00022ab317480, Zm00022ab317990, Zm00022ab414710, Zm00022ab132650, Zm00022ab287080, Zm00022ab346320, Zm00022ab346610, Zm00022ab351240, Zm00022ab032950, Zm00022ab037450, Zm00022ab051250, Zm00022ab089870, Zm00022ab103470, Zm00022ab197380, Zm00022ab258180, Zm00022ab323940, Zm00022ab377210, Zm00022ab380310

The pathway described above is: pyruvate decarboxylation to acetyl CoA

Identifier: PYRUVDEHYD-PWY
Synonyms: pyruvate dehydrogenase complex; acetyl-CoA biosynthesis I (pyruvate dehydrogenase complex); pyruvic acid decarboxylation to acetyl CoA; pyruvate dehydrogenase system
Pathway class: Acetyl-CoA Biosynthesis; Carboxylic Acid Degradation
Linked pathways: pyruvate -> Glycolysis; acetyl-CoA -> TCA cycle
Evidence in the reference record: experimental

Summary (from the reference record of this pathway):
General Information: 2-Oxo acid dehydrogenase complexes convert 2-oxo acids to the corresponding acyl-CoA derivatives in an irreversible reaction. Five members of this family are known at present, including the pyruvate dehydrogenase complex, the 2-oxoglutarate dehydrogenase complex, the branched-chain α-keto acid dehydrogenase complex, the glycine dehydrogenase complex, and the acetoin dehydrogenase complex. The 2-oxo acid dehydrogenase complexes share a common structure. They consist of three main components, namely a 2-oxo acid dehydrogenase (E1), a dihydrolipoamide acyltransferase (E2), and dihydrolipoamide dehydrogenase (E3). Plants have two forms of pyruvate dehydrogenase complex, one in the plastid and the other in the mitochondrion. The two complexes have distinct physiological roles. The plastid pyruvate dehydrogenase complex provides the main acetyl-CoA source for de novo fatty acid biosynthesis (fatty acid biosynthesis initiation I). The mitochondrial complex provides acetyl-CoA for the TCA cycle II (plants and fungi) cycle and NADH for oxidative phosphorylation. Both complexes are feedback inhibited by acetyl-CoA and NADH. However the two complexes differ in other aspects of enzyme characteristics. The mitochondrial complex but not the plastid one is regulated by phosphorylation. The plastid complex requires higher Mg2+ concentration and more alkaline pH for maximal enzyme activity [PMID 12631264].
